Pathway: Base excision repair - Algirhabdus cladophorae
KEGG pathway acld03410
Organism: Algirhabdus cladophorae (Prokaryotes > Bacteria > Alphaproteobacteria > Algirhabdus)
The steps and any description are KEGG's general ones. This genome's genes are matched to them by orthology.
Only part of this genome's gene assignments is listed here.
Class: Genetic Information Processing > Replication and repair

Genes
- ligA (ACIRQ6_07660): DNA ligase (NAD+) [K01972; EC 6.5.1.2]
- polA (ACIRQ6_13740): DNA polymerase I [K02335; EC 2.7.7.7]
- mutY (ACIRQ6_18205): A/G-specific adenine glycosylase [K03575; EC 3.2.2.31]
- recJ (ACIRQ6_04500): single-stranded-DNA-specific exonuclease [K07462; EC 3.1.-.-]
- mutM (ACIRQ6_16555): formamidopyrimidine-DNA glycosylase [K10563; EC 3.2.2.23, 4.2.99.18]
- nth (ACIRQ6_01600): endonuclease III [K10773; EC 3.2.2.-, 4.2.99.18]
